Selenocysteinyl-tRNA(Sec) biosynthesis in Rhodococcus pyridinivorans

Class: Aminoacyl-tRNA biosynthesis. Proteins placed by automatic annotation (unreviewed entries).

Sub-pathway: L-seryl-tRNA(Sec) from L-serine and tRNA(Sec)
Step 1 of 1: serine--tRNA ligase (EC 6.1.1.11). Genes: serS (INP59_00820, A0A495NH41)
  tRNA(Ser) + L-serine + ATP = L-seryl-tRNA(Ser) + AMP + diphosphate + H(+) [RHEA:12292]
  tRNA(Sec) + L-serine + ATP = L-seryl-tRNA(Sec) + AMP + diphosphate + H(+) [RHEA:42580]

Sub-pathway: selenocysteinyl-tRNA(Sec) from L-seryl-tRNA(Sec) (bacterial route)
Step 1 of 1: L-seryl-tRNA(Sec) selenium transferase (EC 2.9.1.1). Genes: selA (INP59_08560, A0A7M2XR90)
  L-seryl-tRNA(Sec) + selenophosphate + H(+) = L-selenocysteinyl-tRNA(Sec) + phosphate [RHEA:22728]
